One subsystem of EMBL GEMs Thermobaculum terrenum ATCC BAA 798, a genome-scale metabolic model of Thermobaculum terrenum ATCC BAA 798: 7 reactions and 3 genes.
The model file names no subsystems; reactions are grouped by the subsystem or pathway that their identifiers have in BiGG, VMH, KEGG or MetaCyc, so a group may be only a fragment of its pathway.

1. Murein D,D-carboxypeptidase (murein5p3p) (periplasm), EC 3.4.16.4
   H2O + Two linked disacharide pentapeptide and tripeptide murein units (uncrosslinked, middle of chain) → D-Alanine + Two linked disacharide tetrapeptide and tripeptide murein units (uncrosslinked, middle of chain)  (periplasm)
   Genes: WP_012874642.1

2. Murein polymerizing transglycosylase
   2 Undecaprenyl-diphospho-N-acetylmuramoyl-(N-acetylglucosamine)-L-ala-D-glu-meso-2,6-diaminopimeloyl-D-ala-D-ala [cytosol] → 2 H+ [cytosol] + 2 Undecaprenyl diphosphate [cytosol] + Two linked disacharide pentapeptide murein units (uncrosslinked, middle of chain) [periplasm]
   Genes: WP_012875554.1

3. Murein crosslinking transpeptidase 1A:(A2pm->D-ala) (periplasm)
   Two linked disacharide pentapeptide murein units (uncrosslinked, middle of chain) → D-Alanine + Two disacharide linked murein units, pentapeptide crosslinked tetrapeptide (A2pm->D-ala) (middle of chain)  (periplasm)
   Genes: WP_012874451.1

4. Murein D,D-carboxypeptidase (murein5px4p) (periplasm), EC 3.4.16.4
   H2O + Two disacharide linked murein units, pentapeptide crosslinked tetrapeptide (A2pm->D-ala) (middle of chain) → D-Alanine + Two disacharide linked murein units, tetrapeptide corsslinked tetrapeptide (A2pm->D-ala) (middle of chain)  (periplasm)
   Genes: WP_012874642.1

5. Murein crosslinking transpeptidase 1B:(A2pm->A2pm) (periplasm)
   Two linked disacharide pentapeptide murein units (uncrosslinked, middle of chain) → D-Alanyl-D-alanine + Two disacharide linked murein units, pentapeptide corsslinked tripeptide (A2pm->A2pm) (middle of chain)  (periplasm)
   Genes: WP_012874451.1

6. Murein D,D-carboxypeptidase (murein5p5p) (periplasm), EC 3.4.16.4
   H2O + Two linked disacharide pentapeptide murein units (uncrosslinked, middle of chain) → D-Alanine + Two linked disacharide pentapeptide and tetrapeptide murein units (uncrosslinked, middle of chain)  (periplasm)
   Genes: WP_012874642.1

7. Murein D,D-carboxypeptidase (murein5p4p) (periplasm), EC 3.4.16.4
   H2O + Two linked disacharide pentapeptide and tetrapeptide murein units (uncrosslinked, middle of chain) → D-Alanine + Two linked disacharide tetrapeptide murein units (uncrosslinked, middle of chain)  (periplasm)
   Genes: WP_012874642.1

Genes: WP_012874451.1, WP_012874642.1, WP_012875554.1

Subsystem: Murein Biosynthesis